Purine catabolism in Citrobacter amalonaticus YG8
Subsystem of AGORA2 Citrobacter amalonaticus YG8, a genome-scale metabolic model of Citrobacter amalonaticus YG8, version 2.01. It holds 12 reactions and 16 genes.

1. 5aizc decarboxylase, EC 4.1.1.21
   5-amino-1-(5-phospho-D-ribosyl)imidazole-4-carboxylate + H+ → 5-amino-1-(5-phospho-D-ribosyl)imidazole + CO2  (cytosol)
   Genes: (Citrobacter_amalonaticus_YG8__.RAST.CDS.3713 and Citrobacter_amalonaticus_YG8__.RAST.CDS.3712) or Citrobacter_amalonaticus_YG8__.RAST.CDS.3712 or Citrobacter_amalonaticus_YG8__.RAST.CDS.3713

2. Adenosine Deaminase, EC 3.5.4.4
   Adenosine + H2O + H+ → Inosine + Ammonium  (cytosol)
   Genes: Citrobacter_amalonaticus_YG8__.RAST.CDS.138

3. Purine-Nucleoside Phosphorylase (Inosine), EC 2.4.2.1, 2.4.2.15
   Inosine + phosphate ⇌ Hypoxanthine + alpha-D-Ribose 1-phosphate  (cytosol)
   Genes: (Citrobacter_amalonaticus_YG8__.RAST.CDS.2591 or Citrobacter_amalonaticus_YG8__.RAST.CDS.328) or Citrobacter_amalonaticus_YG8__.RAST.CDS.2916

4. Purine-Nucleoside Phosphorylase (Deoxyinosine), EC 2.4.2.1, 2.4.2.4
   Deoxyinosine + phosphate ⇌ 2-Deoxy-D-ribose 1-phosphate + Hypoxanthine  (cytosol)
   Genes: (Citrobacter_amalonaticus_YG8__.RAST.CDS.2591 or Citrobacter_amalonaticus_YG8__.RAST.CDS.328) or Citrobacter_amalonaticus_YG8__.RAST.CDS.2916

5. Purine-Nucleoside Phosphorylase (Deoxyadenosine), EC 2.4.2.1
   2-deoxyadenosine + phosphate ⇌ 2-Deoxy-D-ribose 1-phosphate + Adenine  (cytosol)
   Genes: (Citrobacter_amalonaticus_YG8__.RAST.CDS.328 or Citrobacter_amalonaticus_YG8__.RAST.CDS.2591) or Citrobacter_amalonaticus_YG8__.RAST.CDS.2916

6. Purine-Nucleoside Phosphorylase (Deoxyguanosine), EC 2.4.2.1, 2.4.2.4
   Deoxyguanosine + phosphate ⇌ 2-Deoxy-D-ribose 1-phosphate + Guanine  (cytosol)
   Genes: (Citrobacter_amalonaticus_YG8__.RAST.CDS.2591 or Citrobacter_amalonaticus_YG8__.RAST.CDS.328) or Citrobacter_amalonaticus_YG8__.RAST.CDS.2916

7. Guanine Deaminase, EC 3.5.4.3
   Guanine + H2O + H+ → Ammonium + Xanthine  (cytosol)
   Genes: Citrobacter_amalonaticus_YG8__.RAST.CDS.2629

8. Xanthine phosphoribosyltransferase, reversible, EC 2.4.2.22, 2.4.2.8
   Diphosphate + Xanthosine 5-phosphate ⇌ 5-Phospho-alpha-D-ribose 1-diphosphate + Xanthine  (cytosol)
   Genes: Citrobacter_amalonaticus_YG8__.RAST.CDS.3302 or Citrobacter_amalonaticus_YG8__.RAST.CDS.2889

9. Xanthine:NAD+ Oxidoreductase, EC 1.17.1.4
   H2O + NAD+ + Xanthine → H+ + NADH + Urate  (cytosol)
   Genes: Citrobacter_amalonaticus_YG8__.RAST.CDS.2645 and Citrobacter_amalonaticus_YG8__.RAST.CDS.2646 and Citrobacter_amalonaticus_YG8__.RAST.CDS.2644

10. Purine-Nucleoside Phosphorylase (Guanosine), EC 2.4.2.1, 2.4.2.15
   Guanosine + phosphate ⇌ Guanine + alpha-D-Ribose 1-phosphate  (cytosol)
   Genes: (Citrobacter_amalonaticus_YG8__.RAST.CDS.2591 or Citrobacter_amalonaticus_YG8__.RAST.CDS.328) or Citrobacter_amalonaticus_YG8__.RAST.CDS.2916

11. adenosine hydrolase, EC 3.2.2.8
   Adenosine + H2O → Adenine + D-ribose  (cytosol)
   Genes: Citrobacter_amalonaticus_YG8__.RAST.CDS.3418 or Citrobacter_amalonaticus_YG8__.RAST.CDS.3695

12. 5-Nucleotidase (IMP), EC 3.1.3.5, 3.1.3.99
   H2O + IMP → Inosine + phosphate  (cytosol)
   Genes: Citrobacter_amalonaticus_YG8__.RAST.CDS.3102 or Citrobacter_amalonaticus_YG8__.RAST.CDS.3690

Genes: Citrobacter_amalonaticus_YG8__.RAST.CDS.3713, Citrobacter_amalonaticus_YG8__.RAST.CDS.3712, Citrobacter_amalonaticus_YG8__.RAST.CDS.138, Citrobacter_amalonaticus_YG8__.RAST.CDS.3418, Citrobacter_amalonaticus_YG8__.RAST.CDS.3695, Citrobacter_amalonaticus_YG8__.RAST.CDS.2629, Citrobacter_amalonaticus_YG8__.RAST.CDS.3102, Citrobacter_amalonaticus_YG8__.RAST.CDS.3690, Citrobacter_amalonaticus_YG8__.RAST.CDS.328, Citrobacter_amalonaticus_YG8__.RAST.CDS.2591, Citrobacter_amalonaticus_YG8__.RAST.CDS.2916, Citrobacter_amalonaticus_YG8__.RAST.CDS.3302, Citrobacter_amalonaticus_YG8__.RAST.CDS.2889, Citrobacter_amalonaticus_YG8__.RAST.CDS.2645, Citrobacter_amalonaticus_YG8__.RAST.CDS.2646, Citrobacter_amalonaticus_YG8__.RAST.CDS.2644